Organism: Secale cereale
Source: MapMan bin assignment (PLAZA 5.0)

Genes assigned to this bin (10):
GWHGASIY001674, GWHGASIY001768, GWHGASIY014931, GWHGASIY019880, GWHGASIY019908, GWHGASIY019953, GWHGASIY030950, GWHGASIY039211, GWHGASIY042012, GWHGASIY043004

MapMan bin: Protein biosynthesis > organelle machinery > plastidial ribosome > small ribosomal subunit proteome > component psRPS7
Identifier: 17.7.2.2.7
Parent bin: Protein biosynthesis > organelle machinery > plastidial ribosome > small ribosomal subunit proteome
